Organism: Luteimicrobium xylanilyticum HY-24, genome GCF_009429125.1 (Actinomycetota); 2 of 9 orthologous groups of one pathway present.

- UbiA, 4-hydroxybenzoate polyprenyltransferase (COG0382; EC 2.5.1.39): KDY119_RS13370 (WP_036946848.1, 302 aa)
  an all-trans-polyprenyl diphosphate + 4-hydroxybenzoate = a 4-hydroxy-3-(all-trans-polyprenyl)benzoate + diphosphate
- UbiH, 2-polyprenyl-6-methoxyphenol hydroxylase (COG0654; EC 1.14.13.240): KDY119_RS00395 (WP_036955177.1, 392 aa)
  a 2-(all-trans-polyprenyl)phenol + NADPH + O2 + H(+) = a 3-(all-trans-polyprenyl)benzene-1,2-diol + NADP(+) + H2O
Not found in this genome: UbiC (COG3161), UbiD (COG0043), UbiX (COG0163), AarF (COG0661), UbiG (COG2227), COQ7 (COG2941), COQ4 (COG5031)

Pathway or system: Ubiquinone biosynthesis.
